Organism: Undibacterium pigrum. Proteins placed by automatic annotation (unreviewed entries).

Sub-pathway: glycine from L-threonine
Step 2 of 2: glycine C-acetyltransferase (EC 2.3.1.29). Genes: kbl (DFR42_101793, A0A318JF55)
  glycine + acetyl-CoA = (2S)-2-amino-3-oxobutanoate + CoA [RHEA:20736]

Pathway: L-threonine degradation via oxydo-reductase pathway (amino-acid degradation) in Undibacterium pigrum.
